Aromatic Compound degradation in Magnetovibrio blakemorei MV 1
Subsystem of EMBL GEMs Magnetovibrio blakemorei MV 1, a genome-scale metabolic model of Magnetovibrio blakemorei MV 1. It holds 5 reactions and 2 genes.
The model file names no subsystems; reactions are grouped by the subsystem or pathway that their identifiers have in BiGG, VMH, KEGG or MetaCyc, so a group may be only a fragment of its pathway.

1. Benzoate CoA ligase (BCOALIG), EC 6.2.1.25
   ATP + CoA + 4 H+ + Benzoate → AMP + Diphosphate + Benzoyl-CoA  (cytosol)
   Genes: WP_069958817.1

2. Succinyl:benzoate CoA transferase (SUCBZT1)
   4 H+ + Succinyl-CoA + Benzoate ⇌ Succinate + Benzoyl-CoA  (cytosol)
   Genes: WP_069958691.1

3. Succinyl:4-hydroxybenzoate CoA transferase (SUCBZT2)
   4-Hydroxybenzoate + Succinyl-CoA ⇌ Succinate + 4 hydroxybenoyl CoA  (cytosol)
   Genes: WP_069958691.1

4. 4-hydroxybenzoate--coenzyme A ligase (BCOALIG2), EC 6.2.1.27
   4-Hydroxybenzoate + ATP + CoA → AMP + Diphosphate + 4 hydroxybenoyl CoA  (cytosol)
   Genes: WP_069958817.1

5. P-cresol transport vis diffusion (extra-organism to periplasm) (CREStex)
   P-Cresol [periplasm] ⇌ P-Cresol [extracellular space]

Genes: WP_069958817.1, WP_069958691.1